Complex: Predicted complex ANGEL1-EIF4E-EIF4E1B-EIF4E2 and others
Organism: Homo sapiens
Complex Portal accession: CPX-24688

Components:
EIF4E1B (Eukaryotic translation initiation factor 4E type 1B, UniProt A6NMX2)
EIF4G3 (Eukaryotic translation initiation factor 4 gamma 3, UniProt O43432)
EIF4EBP3 (Eukaryotic translation initiation factor 4E-binding protein 3, UniProt O60516)
EIF4E2 (Eukaryotic translation initiation factor 4E type 2, UniProt O60573)
GIGYF1 (GRB10-interacting GYF protein 1, UniProt O75420)
EIF4E (Eukaryotic translation initiation factor 4E, UniProt P06730)
EIF4EBP1 (Eukaryotic translation initiation factor 4E-binding protein 1, UniProt Q13541)
EIF4EBP2 (Eukaryotic translation initiation factor 4E-binding protein 2, UniProt Q13542)
GIGYF2 (GRB10-interacting GYF protein 2, UniProt Q6Y7W6)
EIF4ENIF1 (Eukaryotic translation initiation factor 4E transporter, UniProt Q9NRA8)
ANGEL1 (RNA 2',3'-cyclic phosphatase ANGEL1, UniProt Q9UNK9)

hu.MAP: huMAP3_13436.1
Evidence: machine learning method evidence used in automatic assertion (ECO:0008004)